TRNA-queuosine biosynthesis in Sinorhizobium saheli

Class: tRNA modification. Proteins placed by automatic annotation (unreviewed entries).

Member: preQ1 synthase (EC 1.7.1.13). Genes: queF (ATB98_14460, A0A178YII4)
  7-aminomethyl-7-carbaguanine + 2 NADP(+) = 7-cyano-7-carbaguanine + 2 NADPH + 3 H(+) [RHEA:13409]
Member: tRNA-guanosine(34) preQ1 transglycosylase (EC 2.4.2.29). Genes: tgt (ATB98_24350, A0A178YLS6)
  7-aminomethyl-7-carbaguanine + guanosine(34) in tRNA = 7-aminomethyl-7-carbaguanosine(34) in tRNA + guanine [RHEA:24104]
Member: S-adenosylmethionine:tRNA ribosyltransferase-isomerase (EC 2.4.99.17). Genes: queA (ATB98_24345, A0A178YLW0)
  7-aminomethyl-7-carbaguanosine(34) in tRNA + S-adenosyl-L-methionine = epoxyqueuosine(34) in tRNA + adenine + L-methionine + 2 H(+) [RHEA:32155]
Member: epoxyqueuosine reductase (EC 1.17.99.6). Genes: queG (ATB98_10495, A0A178YG23)
  epoxyqueuosine(34) in tRNA + AH2 = queuosine(34) in tRNA + A + H2O [RHEA:32159]
